Pathway: Cysteine and methionine metabolism - Shouchella hunanensis
KEGG pathway shua00270
Organism: Shouchella hunanensis (Prokaryotes > Bacteria > Bacilli > Shouchella)
Derived from the reference map by orthology, which does not show that the pathway is active here.
Class: Metabolism > Amino acid metabolism

Cysteine and methionine are sulfur-containing amino acids. Cysteine is synthesized from serine through different pathways in different organism groups. In bacteria and plants, cysteine is converted from serine (via acetylserine) by transfer of hydrogen sulfide. In animals, methionine-derived homocysteine is used as sulfur source and its condensation product with serine (cystathionine) is converted to cysteine. Cysteine is metabolized to pyruvate in multiple routes. Methionine is an essential amino acid, which animals cannot synthesize. In bacteria and plants, methionine is synthesized from aspartate. S-Adenosylmethionine (SAM), synthesized from methionine and ATP, is a methyl group donor in many important transfer reactions including DNA methylation for regulation of gene expression. SAM may also be used to regenerate methionine in the methionine salvage pathway.

Methionine salvage pathway (module M00034, complete in this genome)
1) L-Methionine => S-Adenosyl-L-methionine. Orthophosphate + Diphosphate + S-Adenosyl-L-methionine <=> ATP + L-Methionine + H2O (R00177, EC 2.5.1.6). Catalysed by S-adenosylmethionine synthetase: metK (PQ477_02020).
2) S-Adenosyl-L-methionine => S-Adenosylmethioninamine. S-Adenosyl-L-methionine + H+ <=> S-Adenosylmethioninamine + CO2 (R00178, EC 4.1.1.50). Catalysed by S-adenosylmethionine decarboxylase: speD (PQ477_01540).
3) S-Adenosylmethioninamine => 5'-Methylthioadenosine. S-Adenosylmethioninamine + Putrescine <=> 5'-Methylthioadenosine + Spermidine (R01920, EC 2.5.1.16). Catalysed by spermidine synthase: speE (PQ477_06430).
4) 5'-Methylthioadenosine => 5-Methylthio-D-ribose. 5'-Methylthioadenosine + H2O <=> Adenine + 5-Methylthio-D-ribose (R01401, EC 3.2.2.9). Catalysed by adenosylhomocysteine nucleosidase: mtnN (PQ477_15565).
5) 5-Methylthio-D-ribose => S-Methyl-5-thio-D-ribose 1-phosphate. ATP + 5-Methylthio-D-ribose <=> ADP + S-Methyl-5-thio-D-ribose 1-phosphate (R04143, EC 2.7.1.100). Catalysed by 5-methylthioribose kinase: mtnK (PQ477_11635).
Alternative to steps 4-5: 5'-Methylthioadenosine => S-Methyl-5-thio-D-ribose 1-phosphate. 5'-Methylthioadenosine + Orthophosphate <=> Adenine + S-Methyl-5-thio-D-ribose 1-phosphate (R01402, EC 2.4.2.28). Catalysed by purine-nucleoside/S-methyl-5'-thioadenosine phosphorylase / adenosine deaminase: pgeF (PQ477_20540).
6) S-Methyl-5-thio-D-ribose 1-phosphate <=> S-Methyl-5-thio-D-ribulose 1-phosphate (R04420, EC 5.3.1.23). Catalysed by methylthioribose-1-phosphate isomerase: mtnA (PQ477_11640).
7) S-Methyl-5-thio-D-ribulose 1-phosphate => 2,3-Diketo-5-methylthiopentyl-1-phosphate. S-Methyl-5-thio-D-ribulose 1-phosphate <=> 2,3-Diketo-5-methylthiopentyl-1-phosphate + H2O (R07392, EC 4.2.1.109). Catalysed by methylthioribulose-1-phosphate dehydratase: PQ477_11620.
8) 2,3-Diketo-5-methylthiopentyl-1-phosphate <=> 2-Hydroxy-3-keto-5-methylthiopentenyl-1-phosphate (R07393, EC 5.3.2.5). Catalysed by 2,3-diketo-5-methylthiopentyl-1-phosphate enolase: PQ477_11630, PQ477_16795.
9) 2-Hydroxy-3-keto-5-methylthiopentenyl-1-phosphate => 1,2-Dihydroxy-5-(methylthio)pent-1-en-3-one. 2-Hydroxy-3-keto-5-methylthiopentenyl-1-phosphate + H2O <=> 1,2-Dihydroxy-5-(methylthio)pent-1-en-3-one + Orthophosphate (R07394, EC 3.1.3.87). Catalysed by 2-hydroxy-3-keto-5-methylthiopentenyl-1-phosphate phosphatase: PQ477_11625.
10) 1,2-Dihydroxy-5-(methylthio)pent-1-en-3-one => 4-Methylthio-2-oxobutanoic acid. 1,2-Dihydroxy-5-(methylthio)pent-1-en-3-one + Oxygen <=> 4-Methylthio-2-oxobutanoic acid + Formate (R07364, EC 1.13.11.54). Catalysed by 1,2-dihydroxy-3-keto-5-methylthiopentene dioxygenase: PQ477_11615.
11) 4-Methylthio-2-oxobutanoic acid <=> L-Methionine. L-Glutamine + 4-Methylthio-2-oxobutanoic acid <=> 2-Oxoglutaramate + L-Methionine (R12507, EC 2.6.1.117). Catalysed by L-glutamine---4-(methylsulfanyl)-2-oxobutanoate aminotransferase: PQ477_11610.

Methionine biosynthesis, aspartate => homoserine => methionine (module M00017, complete in this genome)
1) L-Aspartate => 4-Phospho-L-aspartate. ATP + L-Aspartate <=> ADP + 4-Phospho-L-aspartate (R00480, EC 2.7.2.4). Catalysed by aspartate kinase: PQ477_16715, dapG (PQ477_19880).
2) 4-Phospho-L-aspartate => L-Aspartate 4-semialdehyde. L-Aspartate 4-semialdehyde + Orthophosphate + NADP+ <=> 4-Phospho-L-aspartate + NADPH + H+ (R02291, EC 1.2.1.11). Catalysed by aspartate-semialdehyde dehydrogenase: asd (PQ477_19885).
3) L-Aspartate 4-semialdehyde <=> L-Homoserine. L-Homoserine + NAD+ <=> L-Aspartate 4-semialdehyde + NADH + H+ (R01773, EC 1.1.1.3). Catalysed by homoserine dehydrogenase: PQ477_07705, PQ477_15445. Alternatively: L-Homoserine + NADP+ <=> L-Aspartate 4-semialdehyde + NADPH + H+ (R01775, EC 1.1.1.3). Catalysed by homoserine dehydrogenase: PQ477_07705, PQ477_15445.
4) L-Homoserine <=> O-Succinyl-L-homoserine. Succinyl-CoA + L-Homoserine <=> CoA + O-Succinyl-L-homoserine (R01777, EC 2.3.1.46). Catalysed by homoserine O-succinyltransferase/O-acetyltransferase: metA (PQ477_19570).
5) O-Succinyl-L-homoserine => L-Cystathionine. O-Succinyl-L-homoserine + L-Cysteine <=> L-Cystathionine + Succinate (R03260, EC 2.5.1.48). Catalysed by cystathionine gamma-synthase: PQ477_07695, PQ477_19145.
6) From the product of step 3: L-Homoserine => O-Phospho-L-homoserine. ATP + L-Homoserine <=> ADP + O-Phospho-L-homoserine (R01771, EC 2.7.1.39). Catalysed by homoserine kinase: thrB (PQ477_02390).
7) O-Phospho-L-homoserine => L-Cystathionine. Reaction R13363. No gene is listed for this step.
8) L-Cystathionine => L-Homocysteine. L-Cystathionine + H2O <=> L-Homocysteine + Ammonia + Pyruvate (R01286, EC 4.4.1.13). Catalysed by cysteine-S-conjugate beta-lyase: PQ477_02070.
9) L-Homocysteine => L-Methionine. 5-Methyltetrahydrofolate + L-Homocysteine <=> Tetrahydrofolate + L-Methionine (R00946, EC 2.1.1.13). Catalysed by 5-methyltetrahydrofolate--homocysteine methyltransferase: metH (PQ477_19135); methionine synthase / methylenetetrahydrofolate reductase (NADH): PQ477_19140. Alternatively: 5-Methyltetrahydropteroyltri-L-glutamate + L-Homocysteine <=> Tetrahydropteroyltri-L-glutamate + L-Methionine (R04405, EC 2.1.1.14). Catalysed by 5-methyltetrahydropteroyltriglutamate--homocysteine methyltransferase: metE (PQ477_14860).

Cysteine biosynthesis, serine => cysteine (module M00021, complete in this genome)
1) L-Serine <=> O-Acetyl-L-serine. L-Serine + Acetyl-CoA <=> O-Acetyl-L-serine + CoA (R00586, EC 2.3.1.30). Catalysed by serine O-acetyltransferase: cysE (PQ477_08330).
2) O-Acetyl-L-serine + Hydrogen sulfide => L-Cysteine. O-Acetyl-L-serine + Hydrogen sulfide <=> L-Cysteine + Acetate (R00897, EC 2.5.1.47). Catalysed by cysteine synthase: cysK (PQ477_01930), cysK (PQ477_08155).

Cysteine biosynthesis, methionine => cysteine (module M00609, partly present)
1) L-Methionine => S-Adenosyl-L-methionine. Reaction R00177 (metK), as in step 1 of module M00034.
2) S-Adenosyl-L-methionine => S-Adenosyl-L-homocysteine. Reaction R10404. No gene is listed for this step.
3) S-Adenosyl-L-homocysteine => S-Ribosyl-L-homocysteine. S-Adenosyl-L-homocysteine + H2O <=> S-Ribosyl-L-homocysteine + Adenine (R00194, EC 3.2.2.9). Catalysed by adenosylhomocysteine nucleosidase: mtnN.
4) S-Ribosyl-L-homocysteine => L-Homocysteine. S-Ribosyl-L-homocysteine <=> (S)-4,5-Dihydroxypentane-2,3-dione + L-Homocysteine (R01291, EC 4.4.1.21). Catalysed by S-ribosylhomocysteine lyase: PQ477_02245.
5) L-Homocysteine => L-Cystathionine. O-Acetyl-L-serine + L-Homocysteine <=> L-Cystathionine + Acetate (R10305, EC 2.5.1.134). Catalysed by cystathionine beta-synthase (O-acetyl-L-serine): PQ477_17360.
6) L-Cystathionine <=> L-Cysteine. L-Cystathionine + H2O <=> L-Cysteine + Ammonia + 2-Oxobutanoate (R01001, EC 4.4.1.1). Catalysed by cystathionine gamma-lyase / homocysteine desulfhydrase: PQ477_17365.

Further reactions
S-Adenosyl-L-methionine => S-Adenosyl-L-homocysteine. S-Adenosyl-L-methionine + DNA cytosine <=> S-Adenosyl-L-homocysteine + 5-Methylcytosine in DNA (R04858, EC 2.1.1.37). Catalysed by DNA (cytosine-5)-methyltransferase 1: PQ477_08880, dcm (PQ477_08890).
5'-Methylthioadenosine => 5'-S-Methyl-5'-thioinosine. 5'-Methylthioadenosine + H2O <=> 5'-S-Methyl-5'-thioinosine + Ammonia (R09660, EC 3.5.4.31). Catalysed by 5-methylthioadenosine/S-adenosylhomocysteine deaminase: PQ477_10040, PQ477_18860.
1,2-Dihydroxy-5-(methylthio)pent-1-en-3-one => 3-(Methylthio)propanoate. 1,2-Dihydroxy-5-(methylthio)pent-1-en-3-one + Oxygen <=> 3-(Methylthio)propanoate + Formate + CO (R07363, EC 1.13.11.53). Catalysed by 1,2-dihydroxy-3-keto-5-methylthiopentene dioxygenase: PQ477_11615.
L-Homocysteine => L-Methionine. S-Methyl-L-methionine + L-Homocysteine <=> 2 L-Methionine (R11063, EC 2.1.1.10). Catalysed by homocysteine S-methyltransferase: mmuM (PQ477_07390).
S-Inosyl-L-homocysteine => S-Adenosyl-L-homocysteine. S-Adenosyl-L-homocysteine + H2O <=> S-Inosyl-L-homocysteine + Ammonia (R00193, EC 3.5.4.28). Catalysed by 5-methylthioadenosine/S-adenosylhomocysteine deaminase: PQ477_10040, PQ477_18860.
L-Homoserine => O-Acetyl-L-homoserine. Acetyl-CoA + L-Homoserine <=> CoA + O-Acetyl-L-homoserine (R01776, EC 2.3.1.31). Catalysed by homoserine O-succinyltransferase/O-acetyltransferase: metA.
O-Acetyl-L-homoserine => L-Homocysteine. O-Acetyl-L-homoserine + Thiosulfate + Thioredoxin + H+ <=> L-Homocysteine + Sulfite + Thioredoxin disulfide + Acetate (R02026). Catalysed by cystathionine gamma-synthase: PQ477_07695, PQ477_19145.
O-Acetyl-L-homoserine => L-Cystathionine. O-Acetyl-L-homoserine + L-Cysteine <=> L-Cystathionine + Acetate (R03217, EC 2.5.1.48). Catalysed by cystathionine gamma-synthase: PQ477_07695, PQ477_19145.
O-Succinyl-L-homoserine => 2-Oxobutanoate. O-Succinyl-L-homoserine + H2O <=> 2-Oxobutanoate + Succinate + Ammonia (R00999, EC 2.5.1.48). Catalysed by cystathionine gamma-synthase: PQ477_07695, PQ477_19145.
2-Oxobutanoate <=> (S)-2-Aminobutanoate. (S)-2-Aminobutanoate + 2-Oxoglutarate <=> 2-Oxobutanoate + L-Glutamate (R10991, EC 2.6.1.42). Catalysed by branched-chain amino acid aminotransferase: PQ477_17280.
O-Succinyl-L-homoserine => L-Homocysteine. O-Succinyl-L-homoserine + Hydrogen sulfide <=> L-Homocysteine + Succinate (R01288, EC 2.5.1.48). Catalysed by cystathionine gamma-synthase: PQ477_07695, PQ477_19145.
L-Cysteine <=> Pyruvate. L-Cysteine + H2O <=> Hydrogen sulfide + Pyruvate + Ammonia (R00782, EC 4.4.1.1, 4.4.1.13). Catalysed by cysteine-S-conjugate beta-lyase: PQ477_02070; cystathionine gamma-lyase / homocysteine desulfhydrase: PQ477_17365.
L-Cysteine => 3-Sulfino-L-alanine. L-Cysteine + Oxygen <=> 3-Sulfino-L-alanine (R00893, EC 1.13.11.20). Catalysed by cysteine dioxygenase: PQ477_07115.
Mercaptopyruvate => Pyruvate. Mercaptopyruvate + Thioredoxin <=> Hydrogen sulfide + Pyruvate + Thioredoxin disulfide (R03105, EC 2.8.1.2). Catalysed by thiosulfate/3-mercaptopyruvate sulfurtransferase: PQ477_03985.
L-Cysteine <=> D-Cysteine (R00903, EC 5.1.1.10). Catalysed by amino-acid racemase: PQ477_18490.
L-Cystine => Thiocysteine. L-Cystine + H2O <=> Pyruvate + Ammonia + Thiocysteine (R02408, EC 4.4.1.1, 4.4.1.13). Catalysed by cysteine-S-conjugate beta-lyase: PQ477_02070; cystathionine gamma-lyase / homocysteine desulfhydrase: PQ477_17365.
L-Serine => Dehydroalanine. L-Serine <=> Dehydroalanine + H2O (R00590, EC 4.3.1.17). Catalysed by L-serine dehydratase: sdaAA (PQ477_20345), sdaAB (PQ477_20350).
O-Phospho-L-serine <=> 3-Phosphonooxypyruvate. O-Phospho-L-serine + 2-Oxoglutarate <=> 3-Phosphonooxypyruvate + L-Glutamate (R04173, EC 2.6.1.52). Catalysed by phosphoserine aminotransferase: serC (PQ477_15205).
3-Phosphonooxypyruvate <=> 3-Phospho-D-glycerate. 3-Phospho-D-glycerate + NAD+ <=> 3-Phosphonooxypyruvate + NADH + H+ (R01513, EC 1.1.1.95). Catalysed by D-3-phosphoglycerate dehydrogenase / 2-oxoglutarate reductase: PQ477_06660, PQ477_13830, serA (PQ477_19245).
O-Phospho-L-serine => L-Cysteine. O-Phospho-L-serine + Hydrogen sulfide <=> L-Cysteine + Orthophosphate (R07274, EC 2.5.1.47). Catalysed by cysteine synthase: cysK.
L-Methionine S-oxide => L-Methionine. L-Methionine + Thioredoxin disulfide + H2O <=> L-Methionine S-oxide + Thioredoxin (R02025, EC 1.8.4.14). Catalysed by L-methionine (R)-S-oxide reductase: PQ477_01790.
(2R)-3-Sulfolactate <=> 3-Sulfopyruvate. (2R)-3-Sulfolactate + NAD+ <=> 3-Sulfopyruvate + NADH + H+ (R07136, EC 1.1.1.37). Catalysed by malate dehydrogenase: mdh (PQ477_01590).

Compounds on the reference map, across all species
S-Adenosyl-L-methionine; S-Adenosyl-L-homocysteine; Pyruvate; L-Alanine; L-Aspartate; Glutathione; Sulfate; L-Serine; L-Methionine; Sulfite; L-Cysteine; 2-Oxobutanoate; L-Homocysteine; 5'-Methylthioadenosine; 3-Phospho-D-glycerate; L-Homoserine; Hydrogen sulfide; Methanethiol; L-Aspartate 4-semialdehyde; L-Cystine; L-Cysteate; 3-Sulfino-L-alanine; D-Cysteine; Mercaptopyruvate; O-Acetyl-L-serine; O-Phospho-L-serine; O-Acetyl-L-homoserine; O-Succinyl-L-homoserine; S-Adenosylmethioninamine; 4-Methylthio-2-oxobutanoic acid; 1-Aminocyclopropane-1-carboxylate; L-Homocystine; Thiocysteine; Dehydroalanine; L-Cystathionine; (S)-2-Aminobutanoate; L-Methionine S-oxide; 4-Phospho-L-aspartate; 5-Methylthio-D-ribose; N-Formylmethionine; 3-Phosphonooxypyruvate; S-Inosyl-L-homocysteine; S-Ribosyl-L-homocysteine; S-Methyl-5-thio-D-ribose 1-phosphate; S-Methyl-5-thio-D-ribulose 1-phosphate; Nicotianamine; Aminoacyl-L-methionine; S-Glutathionyl-L-cysteine; 3-Sulfinylpyruvate; 3-Sulfopyruvate; 3-Mercaptolactate; S-Sulfo-L-cysteine; Ethylene; 3-(Methylthio)propanoate; Sulfur dioxide; 1-Deoxy-D-xylulose 5-phosphate; HSO3-; (S)-3-Sulfolactate; (2R)-3-Sulfolactate; 1,2-Dihydroxy-5-(methylthio)pent-1-en-3-one; 2,3-Diketo-5-methylthiopentyl-1-phosphate; 2-Hydroxy-3-keto-5-methylthiopentenyl-1-phosphate; N-Acyl-L-homoserine lactone; 5'-S-Methyl-5'-thioinosine; gamma-L-Glutamyl-L-2-aminobutyrate; Ophthalmate; S-Methyl-1-thio-D-xylulose 5-phosphate

Modules complete in this genome
Cysteine biosynthesis, serine => cysteine (M00021)
Methionine salvage pathway (M00034)
Methionine biosynthesis, aspartate => homoserine => methionine (M00017)

Related pathways
Glycolysis / Gluconeogenesis; Alanine, aspartate and glutamate metabolism; Glycine, serine and threonine metabolism; Valine, leucine and isoleucine biosynthesis; Taurine and hypotaurine metabolism; Glutathione metabolism; Pyruvate metabolism; Propanoate metabolism; Pantothenate and CoA biosynthesis; Terpenoid backbone biosynthesis; Sulfur metabolism
